Organism: Homo sapiens

Components:
PEX10 (Peroxisome biogenesis factor 10, UniProt O60683)
PEX11B (Peroxisomal membrane protein 11B, UniProt O96011)
ADH7 (All-trans-retinol dehydrogenase [NAD(+)] ADH7, UniProt P40394)
MTCL3 (Microtubule cross-linking factor 3, UniProt Q5TF21)
SLC38A3 (Sodium-coupled neutral amino acid transporter 3, UniProt Q99624)
SLC25A31 (ADP/ATP translocase 4, UniProt Q9H0C2)
SCN3B (Sodium channel regulatory subunit beta-3, UniProt Q9NY72)

hu.MAP: huMAP3_00452.1
Evidence: machine learning method evidence used in automatic assertion (ECO:0008004)

Complex: Predicted complex ADH7-MTCL3-PEX10-PEX11B and others
Complex Portal accession: CPX-25288